Fatty acid synthesis in Enterococcus faecalis ERR2230117
Subsystem of AGORA2 Enterococcus faecalis ERR2230117, a genome-scale metabolic model of Enterococcus faecalis ERR2230117, version 2.01. It holds 109 reactions and 6 genes.

- 2-methylpropionyl-ACP,isobutyryl-ACP + H+ + Malonyl-[acyl-carrier protein] → 4-methyl-3-oxo-pentanoyl-ACP + acyl carrier protein + CO2 in the cytosol. 2-methylpropionyl-ACPmalonyl-[acyl-carrier-protein] C-acyltransferase (decarboxylating) (EC 2.3.1.41), encoded by ERR2230117.contigs.RAST.CDS.384 and (ERR2230117.contigs.RAST.CDS.379 or ERR2230117.contigs.RAST.CDS.1354).
- 4-methyl-3-oxo-pentanoyl-ACP + H+ + NADPH ⇌ 4-methyl-3-hydroxy-pentanoyl-ACP + NADP+ in the cytosol. 4-methyl-3-oxo-pentanoyl-ACPNADP+ oxidoreductase (EC 1.1.1.100), encoded by ERR2230117.contigs.RAST.CDS.380.
- 3-methylbutanoyl-ACP,isovaleryl-ACP + H+ + Malonyl-[acyl-carrier protein] → 5-methyl-3-oxo-hexanoyl-ACP + acyl carrier protein + CO2 in the cytosol. 3-methylbutanoyl-ACPmalonyl-[acyl-carrier-protein] C-acyltransferase (decarboxylating) (EC 2.3.1.41), encoded by (ERR2230117.contigs.RAST.CDS.379 or ERR2230117.contigs.RAST.CDS.1354) and ERR2230117.contigs.RAST.CDS.384.
- 5-methyl-3-oxo-hexanoyl-ACP + H+ + NADPH ⇌ 5-methyl-3-hydroxy-hexanoyl-ACP + NADP+ in the cytosol. 5-methyl-3-oxo-hexanoyl-ACPNADP+ oxidoreductase (EC 1.1.1.100), encoded by ERR2230117.contigs.RAST.CDS.380.
- 5-methyl-3-hydroxy-hexanoyl-ACP → 5-methyl-trans-hex-2-enoyl-ACP + H2O in the cytosol. 5-methyl-3-hydroxy-hexanoyl-ACP hydro-lyase (EC 4.2.1.59), no gene assigned.
- 5-methyl-trans-hex-2-enoyl-ACP + H+ + NADH → 5-methyl-hexanoyl-ACP + NAD+ in the cytosol. 5-methyl-trans-hex-2-enoyl-ACPNAD+ oxidoreductase (A-specific) (EC 1.3.1.9), encoded by ERR2230117.contigs.RAST.CDS.1355.
- 5-methyl-hexanoyl-ACP + H+ + Malonyl-[acyl-carrier protein] → 7-methyl-3-oxo-octanoyl-ACP + acyl carrier protein + CO2 in the cytosol. 5-methyl-hexanoyl-ACPmalonyl-[acyl-carrier-protein] C-acyltransferase (decarboxylating) (EC 2.3.1.41), encoded by (ERR2230117.contigs.RAST.CDS.379 or ERR2230117.contigs.RAST.CDS.1354) and ERR2230117.contigs.RAST.CDS.384.
- 7-methyl-3-oxo-octanoyl-ACP + H+ + NADPH ⇌ 7-methyl-3-hydroxy-octanoyl-ACP + NADP+ in the cytosol. 7-methyl-3-oxo-octanoyl-ACPNADP+ oxidoreductase (EC 1.1.1.100), encoded by ERR2230117.contigs.RAST.CDS.380.
- 7-methyl-3-hydroxy-octanoyl-ACP → 7-methyl-trans-oct-2-enoyl-ACP + H2O in the cytosol. 7-methyl-3-hydroxy-octanoyl-ACP hydro-lyase (EC 4.2.1.59), no gene assigned.
- 7-methyl-trans-oct-2-enoyl-ACP + H+ + NADH → 7-methyl-octanoyl-ACP + NAD+ in the cytosol. 7-methyl-trans-oct-2-enoyl-ACPNAD+ oxidoreductase (A-specific) (EC 1.3.1.9), encoded by ERR2230117.contigs.RAST.CDS.1355.
- 7-methyl-octanoyl-ACP + H+ + Malonyl-[acyl-carrier protein] → 9-methyl-3-oxo-decanoyl-ACP + acyl carrier protein + CO2 in the cytosol. 7-methyl-octanoyl-ACPmalonyl-[acyl-carrier-protein] C-acyltransferase (decarboxylating) (EC 2.3.1.41), encoded by ERR2230117.contigs.RAST.CDS.384 and (ERR2230117.contigs.RAST.CDS.379 or ERR2230117.contigs.RAST.CDS.1354).
- 9-methyl-3-oxo-decanoyl-ACP + H+ + NADPH ⇌ 9-methyl-3-hydroxy-decanoyl-ACP + NADP+ in the cytosol. 9-methyl-3-oxo-decanoyl-ACPNADP+ oxidoreductase (EC 1.1.1.100), encoded by ERR2230117.contigs.RAST.CDS.380.
- 9-methyl-3-hydroxy-decanoyl-ACP → 9-methyl-trans-dec-2-enoyl-ACP + H2O in the cytosol. 9-methyl-3-hydroxy-decanoyl-ACP hydro-lyase (EC 4.2.1.59), no gene assigned.
- 9-methyl-trans-dec-2-enoyl-ACP + H+ + NADH → 9-methyl-decanoyl-ACP + NAD+ in the cytosol. 9-methyl-trans-dec-2-enoyl-ACPNAD+ oxidoreductase (A-specific) (EC 1.3.1.9), encoded by ERR2230117.contigs.RAST.CDS.1355.
- 9-methyl-decanoyl-ACP + H+ + Malonyl-[acyl-carrier protein] → 11-methyl-3-oxo-dodecanoyl-ACP + acyl carrier protein + CO2 in the cytosol. 9-methyl-decanoyl-ACPmalonyl-[acyl-carrier-protein] C-acyltransferase (decarboxylating) (EC 2.3.1.41), encoded by ERR2230117.contigs.RAST.CDS.384 and (ERR2230117.contigs.RAST.CDS.379 or ERR2230117.contigs.RAST.CDS.1354).
- 11-methyl-3-oxo-dodecanoyl-ACP + H+ + NADPH ⇌ 11-methyl-3-hydroxy-dodecanoyl-ACP + NADP+ in the cytosol. 11-methyl-3-oxo-dodecanoyl-ACPNADP+ oxidoreductase (EC 1.1.1.100), encoded by ERR2230117.contigs.RAST.CDS.380.
- 11-methyl-3-hydroxy-dodecanoyl-ACP → 11-methyl-trans-dodec-2-enoyl-ACP + H2O in the cytosol. 11-methyl-3-hydroxy-dodecanoyl-ACP hydro-lyase (EC 4.2.1.59), no gene assigned.
- 11-methyl-trans-dodec-2-enoyl-ACP + H+ + NADH → 11-methyl-dodecanoyl-ACP + NAD+ in the cytosol. 11-methyl-trans-dodec-2-enoyl-ACPNAD+ oxidoreductase (A-specific) (EC 1.3.1.9), encoded by ERR2230117.contigs.RAST.CDS.1355.
- 11-methyl-dodecanoyl-ACP + H+ + Malonyl-[acyl-carrier protein] → 13-methyl-3-oxo-tetra-decanoyl-ACP + acyl carrier protein + CO2 in the cytosol. 11-methyl-dodecanoyl-ACPmalonyl-[acyl-carrier-protein] C-acyltransferase (decarboxylating) (EC 2.3.1.41), encoded by (ERR2230117.contigs.RAST.CDS.1354 or ERR2230117.contigs.RAST.CDS.379) and ERR2230117.contigs.RAST.CDS.384.
- 13-methyl-3-oxo-tetra-decanoyl-ACP + H+ + NADPH ⇌ 13-methyl-3-hydroxy-tetra-decanoyl-ACP + NADP+ in the cytosol. 13-methyl-3-oxo-tetra-decanoyl-ACPNADP+ oxidoreductase (EC 1.1.1.100), encoded by ERR2230117.contigs.RAST.CDS.380.
- 13-methyl-3-hydroxy-tetra-decanoyl-ACP → 13-methyl-trans-tetra-dec-2-enoyl-ACP + H2O in the cytosol. 13-methyl-3-hydroxy-tetra-decanoyl-ACP hydro-lyase (EC 4.2.1.59), no gene assigned.
- 13-methyl-trans-tetra-dec-2-enoyl-ACP + H+ + NADH → 13-methyl-tetra-decanoyl-ACP + NAD+ in the cytosol. 13-methyl-trans-tetra-dec-2-enoyl-ACPNAD+ oxidoreductase (A-specific) (EC 1.3.1.9), encoded by ERR2230117.contigs.RAST.CDS.1355.
- 13-methyl-tetra-decanoyl-ACP + H+ + Malonyl-[acyl-carrier protein] → 15-methyl-3-oxo-hexa-decanoyl-ACP + acyl carrier protein + CO2 in the cytosol. 13-methyl-tetra-decanoyl-ACPmalonyl-[acyl-carrier-protein] C-acyltransferase (decarboxylating) (EC 2.3.1.41), encoded by (ERR2230117.contigs.RAST.CDS.379 or ERR2230117.contigs.RAST.CDS.1354) and ERR2230117.contigs.RAST.CDS.384.
- 15-methyl-3-oxo-hexa-decanoyl-ACP + H+ + NADPH ⇌ 15-methyl-3-hydroxy-hexa-decanoyl-ACP + NADP+ in the cytosol. 15-methyl-3-oxo-hexa-decanoyl-ACPNADP+ oxidoreductase (EC 1.1.1.100), encoded by ERR2230117.contigs.RAST.CDS.380.
- 15-methyl-3-hydroxy-hexa-decanoyl-ACP → 15-methyl-trans-hexa-dec-2-enoyl-ACP + H2O in the cytosol. 15-methyl-3-hydroxy-hexa-decanoyl-ACP hydro-lyase (EC 4.2.1.59), no gene assigned.
- 15-methyl-trans-hexa-dec-2-enoyl-ACP + H+ + NADH → 15-methyl-hexa-decanoyl-ACP + NAD+ in the cytosol. 15-methyl-trans-hexa-dec-2-enoyl-ACPNAD+ oxidoreductase (A-specific) (EC 1.3.1.9), encoded by ERR2230117.contigs.RAST.CDS.1355.
- 2-methylbutanoyl-ACP,2-methylbutyryl-ACP + H+ + Malonyl-[acyl-carrier protein] → 4-methyl-3-oxo-hexanoyl-ACP + acyl carrier protein + CO2 in the cytosol. 4-methyl-3-oxo-hexanoyl-ACPmalonyl-[acyl-carrier-protein] C-acyltransferase (decarboxylating) (EC 2.3.1.41), encoded by (ERR2230117.contigs.RAST.CDS.1354 or ERR2230117.contigs.RAST.CDS.379) and ERR2230117.contigs.RAST.CDS.384.
- 4-methyl-3-oxo-hexanoyl-ACP + H+ + NADPH ⇌ 4-methyl-3-hydroxy-hexanoyl-ACP + NADP+ in the cytosol. 4-methyl-3-oxo-hexanoyl-ACPNADP+ oxidoreductase (EC 1.1.1.100), encoded by ERR2230117.contigs.RAST.CDS.380.
- 4-methyl-3-hydroxy-hexanoyl-ACP → 4-methyl-trans-hex-2-enoyl-ACP + H2O in the cytosol. 4-methyl-3-hydroxy-hexanoyl-ACP hydro-lyase (EC 4.2.1.59), no gene assigned.
- 4-methyl-trans-hex-2-enoyl-ACP + H+ + NADH → 4-methyl-hexanoyl-ACP + NAD+ in the cytosol. 4-methyl-trans-hex-2-enoyl-ACPNAD+ oxidoreductase (A-specific) (EC 1.3.1.9), encoded by ERR2230117.contigs.RAST.CDS.1355.
- 4-methyl-hexanoyl-ACP + H+ + Malonyl-[acyl-carrier protein] → 6-methyl-3-oxo-octanoyl-ACP + acyl carrier protein + CO2 in the cytosol. 4-methyl-hexanoyl-ACPmalonyl-[acyl-carrier-protein] C-acyltransferase (decarboxylating) (EC 2.3.1.41), encoded by ERR2230117.contigs.RAST.CDS.384 and (ERR2230117.contigs.RAST.CDS.379 or ERR2230117.contigs.RAST.CDS.1354).
- 6-methyl-3-oxo-octanoyl-ACP + H+ + NADPH ⇌ 6-methyl-3-hydroxy-octanoyl-ACP + NADP+ in the cytosol. 6-methyl-3-oxo-octanoyl-ACPNADP+ oxidoreductase (EC 1.1.1.100), encoded by ERR2230117.contigs.RAST.CDS.380.
- 6-methyl-3-hydroxy-octanoyl-ACP → 6-methyl-trans-oct-2-enoyl-ACP + H2O in the cytosol. 6-methyl-3-hydroxy-octanoyl-ACP hydro-lyase (EC 4.2.1.59), no gene assigned.
- 6-methyl-trans-oct-2-enoyl-ACP + H+ + NADH → 6-methyl-octanoyl-ACP + NAD+ in the cytosol. 6-methyl-trans-oct-2-enoyl-ACPNAD+ oxidoreductase (A-specific) (EC 1.3.1.9), encoded by ERR2230117.contigs.RAST.CDS.1355.
- 6-methyl-octanoyl-ACP + H+ + Malonyl-[acyl-carrier protein] → 8-methyl-3-oxo-decanoyl-ACP + acyl carrier protein + CO2 in the cytosol. 6-methyl-octanoyl-ACPmalonyl-[acyl-carrier-protein] C-acyltransferase (decarboxylating) (EC 2.3.1.41), encoded by ERR2230117.contigs.RAST.CDS.384 and (ERR2230117.contigs.RAST.CDS.379 or ERR2230117.contigs.RAST.CDS.1354).
- 8-methyl-3-oxo-decanoyl-ACP + H+ + NADPH ⇌ 8-methyl-3-hydroxy-decanoyl-ACP + NADP+ in the cytosol. 8-methyl-3-oxo-decanoyl-ACPNADP+ oxidoreductase (EC 1.1.1.100), encoded by ERR2230117.contigs.RAST.CDS.380.
- 8-methyl-3-hydroxy-decanoyl-ACP → 8-methyl-trans-dec-2-enoyl-ACP + H2O in the cytosol. 8-methyl-3-hydroxy-decanoyl-ACP hydro-lyase (EC 4.2.1.59), no gene assigned.
- 8-methyl-trans-dec-2-enoyl-ACP + H+ + NADH → 8-methyl-decanoyl-ACP + NAD+ in the cytosol. 8-methyl-trans-dec-2-enoyl-ACPNAD+ oxidoreductase (A-specific) (EC 1.3.1.9), encoded by ERR2230117.contigs.RAST.CDS.1355.
- 8-methyl-decanoyl-ACP + H+ + Malonyl-[acyl-carrier protein] → 10-methyl-3-oxo-dodecanoyl-ACP + acyl carrier protein + CO2 in the cytosol. 8-methyl-decanoyl-ACPmalonyl-[acyl-carrier-protein] C-acyltransferase (decarboxylating) (EC 2.3.1.41), encoded by (ERR2230117.contigs.RAST.CDS.379 or ERR2230117.contigs.RAST.CDS.1354) and ERR2230117.contigs.RAST.CDS.384.
- 10-methyl-3-oxo-dodecanoyl-ACP + H+ + NADPH ⇌ 10-methyl-3-hydroxy-dodecanoyl-ACP + NADP+ in the cytosol. 10-methyl-3-oxo-dodecanoyl-ACPNADP+ oxidoreductase (EC 1.1.1.100), encoded by ERR2230117.contigs.RAST.CDS.380.
- 10-methyl-3-hydroxy-dodecanoyl-ACP → 10-methyl-trans-dodec-2-enoyl-ACP + H2O in the cytosol. 10-methyl-3-hydroxy-dodecanoyl-ACP hydro-lyase (EC 4.2.1.59), no gene assigned.
- 10-methyl-trans-dodec-2-enoyl-ACP + H+ + NADH → 10-methyl-dodecanoyl-ACP + NAD+ in the cytosol. 10-methyl-trans-dodec-2-enoyl-ACPNAD+ oxidoreductase (A-specific) (EC 1.3.1.9), encoded by ERR2230117.contigs.RAST.CDS.1355.
- 10-methyl-dodecanoyl-ACP + H+ + Malonyl-[acyl-carrier protein] → 12-methyl-3-oxo-tetra-decanoyl-ACP + acyl carrier protein + CO2 in the cytosol. 10-methyl-dodecanoyl-ACPmalonyl-[acyl-carrier-protein] C-acyltransferase (decarboxylating) (EC 2.3.1.41), encoded by ERR2230117.contigs.RAST.CDS.384 and (ERR2230117.contigs.RAST.CDS.379 or ERR2230117.contigs.RAST.CDS.1354).
- 12-methyl-3-oxo-tetra-decanoyl-ACP + H+ + NADPH ⇌ 12-methyl-3-hydroxy-tetra-decanoyl-ACP + NADP+ in the cytosol. 12-methyl-3-oxo-tetra-decanoyl-ACPNADP+ oxidoreductase (EC 1.1.1.100), encoded by ERR2230117.contigs.RAST.CDS.380.
- 12-methyl-3-hydroxy-tetra-decanoyl-ACP → 12-methyl-trans-tetra-dec-2-enoyl-ACP + H2O in the cytosol. 12-methyl-3-hydroxy-tetra-decanoyl-ACP hydro-lyase (EC 4.2.1.59), no gene assigned.
- 12-methyl-trans-tetra-dec-2-enoyl-ACP + H+ + NADH → 12-methyl-tetra-decanoyl-ACP + NAD+ in the cytosol. 12-methyl-trans-tetra-dec-2-enoyl-ACPNAD+ oxidoreductase (A-specific) (EC 1.3.1.9), encoded by ERR2230117.contigs.RAST.CDS.1355.
- 12-methyl-tetra-decanoyl-ACP + H+ + Malonyl-[acyl-carrier protein] → 14-methyl-3-oxo-hexa-decanoyl-ACP + acyl carrier protein + CO2 in the cytosol. 12-methyl-tetra-decanoyl-ACPmalonyl-[acyl-carrier-protein] C-acyltransferase (decarboxylating) (EC 2.3.1.41), encoded by (ERR2230117.contigs.RAST.CDS.379 or ERR2230117.contigs.RAST.CDS.1354) and ERR2230117.contigs.RAST.CDS.384.
- 14-methyl-3-oxo-hexa-decanoyl-ACP + H+ + NADPH ⇌ 14-methyl-3-hydroxy-hexa-decanoyl-ACP + NADP+ in the cytosol. 14-methyl-3-oxo-hexa-decanoyl-ACPNADP+ oxidoreductase (EC 1.1.1.100), encoded by ERR2230117.contigs.RAST.CDS.380.
- 14-methyl-3-hydroxy-hexa-decanoyl-ACP → 14-methyl-trans-hexa-dec-2-enoyl-ACP + H2O in the cytosol. 14-methyl-3-hydroxy-hexa-decanoyl-ACP hydro-lyase (EC 4.2.1.59), no gene assigned.
- 14-methyl-trans-hexa-dec-2-enoyl-ACP + H+ + NADH → 14-methyl-hexa-decanoyl-ACP + NAD+ in the cytosol. 14-methyl-trans-hexa-dec-2-enoyl-ACPNAD+ oxidoreductase (A-specific) (EC 1.3.1.9), encoded by ERR2230117.contigs.RAST.CDS.1355.
- 10-methyl-trans-undec-2-enoyl-ACP + H+ + NADH → 10-methyl-undecanoyl-ACP + NAD+ in the cytosol. 10-methyl-trans-undec-2-enoyl-ACPNAD+ oxidoreductase (A-specific) (EC 1.3.1.9), encoded by ERR2230117.contigs.RAST.CDS.1355.
- 10-methyl-undecanoyl-ACP + H+ + Malonyl-[acyl-carrier protein] → 12-methyl-3-oxo-tridecanoyl-ACP + acyl carrier protein + CO2 in the cytosol. 10-methyl-undecanoyl-ACPmalonyl-[acyl-carrier-protein] C-acyltransferase (decarboxylating) (EC 2.3.1.41), encoded by ERR2230117.contigs.RAST.CDS.384 and (ERR2230117.contigs.RAST.CDS.379 or ERR2230117.contigs.RAST.CDS.1354).
- 12-methyl-3-oxo-tridecanoyl-ACP + H+ + NADPH ⇌ 12-methyl-3-hydroxy-tridecanoyl-ACP + NADP+ in the cytosol. 12-methyl-3-oxo-tridecanoyl-ACPNADP+ oxidoreductase (EC 1.1.1.100), encoded by ERR2230117.contigs.RAST.CDS.380.
- 12-methyl-trans-tridec-2-enoyl-ACP + H+ + NADH → 12-methyl-tridecanoyl-ACP + NAD+ in the cytosol. 12-methyl-trans-tridec-2-enoyl-ACPNAD+ oxidoreductase (A-specific) (EC 1.3.1.9), encoded by ERR2230117.contigs.RAST.CDS.1355.
- 12-methyl-tridecanoyl-ACP + H+ + Malonyl-[acyl-carrier protein] → 14-methyl-3-oxo-pentadecanoyl-ACP + acyl carrier protein + CO2 in the cytosol. 12-methyl-tridecanoyl-ACPmalonyl-[acyl-carrier-protein] C-acyltransferase (decarboxylating) (EC 2.3.1.41), encoded by (ERR2230117.contigs.RAST.CDS.379 or ERR2230117.contigs.RAST.CDS.1354) and ERR2230117.contigs.RAST.CDS.384.
- 14-methyl-3-oxo-pentadecanoyl-ACP + H+ + NADPH ⇌ 14-methyl-3-hydroxy-pentadecanoyl-ACP + NADP+ in the cytosol. 14-methyl-3-oxo-pentadecanoyl-ACPNADP+ oxidoreductase (EC 1.1.1.100), encoded by ERR2230117.contigs.RAST.CDS.380.
- 14-methyl-trans-pentadec-2-enoyl-ACP + H+ + NADH → 14-methyl-pentadecanoyl-ACP + NAD+ in the cytosol. 14-methyl-trans-pentadec-2-enoyl-ACPNAD+ oxidoreductase (A-specific) (EC 1.3.1.9), encoded by ERR2230117.contigs.RAST.CDS.1355.
- 4-methyl-trans-pent-2-enoyl-ACP + H+ + NADH → 4-methyl-pentanoyl-ACP + NAD+ in the cytosol. 4-methyl-trans-pent-2-enoyl-ACPNAD+ oxidoreductase (A-specific) (EC 1.3.1.9), encoded by ERR2230117.contigs.RAST.CDS.1355.
- 4-methyl-pentanoyl-ACP + H+ + Malonyl-[acyl-carrier protein] → 6-methyl-3-oxo-heptanoyl-ACP + acyl carrier protein + CO2 in the cytosol. 4-methyl-pentanoyl-ACPmalonyl-[acyl-carrier-protein] C-acyltransferase (decarboxylating) (EC 2.3.1.41), encoded by ERR2230117.contigs.RAST.CDS.384 and (ERR2230117.contigs.RAST.CDS.379 or ERR2230117.contigs.RAST.CDS.1354).
- 6-methyl-3-oxo-heptanoyl-ACP + H+ + NADPH ⇌ 6-methyl-3-hydroxy-heptanoyl-ACP + NADP+ in the cytosol. 6-methyl-3-oxo-heptanoyl-ACPNADP+ oxidoreductase (EC 1.1.1.100), encoded by ERR2230117.contigs.RAST.CDS.380.
- 6-methyl-trans-hept-2-enoyl-ACP + H+ + NADH → 6-methyl-heptanoyl-ACP + NAD+ in the cytosol. 6-methyl-trans-hept-2-enoyl-ACPNAD+ oxidoreductase (A-specific) (EC 1.3.1.9), encoded by ERR2230117.contigs.RAST.CDS.1355.
- 6-methyl-heptanoyl-ACP + H+ + Malonyl-[acyl-carrier protein] → 8-methyl-3-oxo-nonanoyl-ACP + acyl carrier protein + CO2 in the cytosol. 6-methyl-heptanoyl-ACPmalonyl-[acyl-carrier-protein] C-acyltransferase (decarboxylating) (EC 2.3.1.41), encoded by ERR2230117.contigs.RAST.CDS.384 and (ERR2230117.contigs.RAST.CDS.379 or ERR2230117.contigs.RAST.CDS.1354).
- 8-methyl-3-oxo-nonanoyl-ACP + H+ + NADPH ⇌ 8-methyl-3-hydroxy-nonanoyl-ACP + NADP+ in the cytosol. 8-methyl-3-oxo-nonanoyl-ACPNADP+ oxidoreductase (EC 1.1.1.100), encoded by ERR2230117.contigs.RAST.CDS.380.
- 8-methyl-trans-non-2-enoyl-ACP + H+ + NADH → 8-methyl-nonanoyl-ACP + NAD+ in the cytosol. 8-methyl-trans-non-2-enoyl-ACPNAD+ oxidoreductase (A-specific) (EC 1.3.1.9), encoded by ERR2230117.contigs.RAST.CDS.1355.
- 8-methyl-nonanoyl-ACP + H+ + Malonyl-[acyl-carrier protein] → 10-methyl-3-oxo-undecanoyl-ACP + acyl carrier protein + CO2 in the cytosol. 8-methyl-nonanoyl-ACPmalonyl-[acyl-carrier-protein] C-acyltransferase (decarboxylating) (EC 2.3.1.41), encoded by (ERR2230117.contigs.RAST.CDS.1354 or ERR2230117.contigs.RAST.CDS.379) and ERR2230117.contigs.RAST.CDS.384.
- 10-methyl-3-oxo-undecanoyl-ACP + H+ + NADPH ⇌ 10-methyl-3-hydroxy-undecanoyl-ACP + NADP+ in the cytosol. 10-methyl-3-oxo-undecanoyl-ACPNADP+ oxidoreductase (EC 1.1.1.100), encoded by ERR2230117.contigs.RAST.CDS.380.
- ATP + CoA + tetradecanoate (n-C14:0) → AMP + Diphosphate + Tetradecanoyl-CoA (n-C14:0CoA) in the cytosol. Fatty-Acid- Coenzyme A Ligase (Tetradecanoate) (EC 6.2.1.3), encoded by ERR2230117.contigs.RAST.CDS.1245.
- ATP + CoA + Hexadecanoate (n-C16:0) → AMP + Palmitoyl-CoA (n-C16:0CoA) + Diphosphate in the cytosol. C160 Fatty Acid Activation (EC 6.2.1.3), encoded by ERR2230117.contigs.RAST.CDS.1245.
- ATP + CoA + Hexadecenoate (n-C16:1) ⇌ AMP + Hexadecenoyl-CoA (n-C16:1CoA) + Diphosphate in the cytosol. Fatty-Acid- Coenzyme A Ligase (Hexadecenoate), encoded by ERR2230117.contigs.RAST.CDS.1245.
- ATP + CoA + octadecanoate (n-C18:0) → AMP + Diphosphate + Stearoyl-CoA (n-C18:0CoA) in the cytosol. C180 Fatty Acid Activation (EC 6.2.1.3), encoded by ERR2230117.contigs.RAST.CDS.1245.
- ATP + CoA + octadecenoate (n-C18:1) → AMP + Octadecenoyl-CoA (n-C18:1CoA) + Diphosphate in the cytosol. C181 Fatty Acid Activation (EC 6.2.1.3), encoded by ERR2230117.contigs.RAST.CDS.1245.
- ATP + CoA + Fatty acid (Anteiso-C15:0) ⇌ fa4coa,Anteiso-C15:0 CoA Anteisopentadecanoyl-CoA + AMP + Diphosphate in the cytosol. fatty-acid--CoA ligase (ANTEISO15) (EC 6.2.1.3), encoded by ERR2230117.contigs.RAST.CDS.1245.
- ATP + CoA + Fatty acid (Anteiso-C17:0) ⇌ fa12coa,Anteiso-C17:0 CoA Anteisoheptadecanoyl-CoA + AMP + Diphosphate in the cytosol. fatty-acid--CoA ligase (ANTEISO17) (EC 6.2.1.3), encoded by ERR2230117.contigs.RAST.CDS.1245.
- ATP + CoA + Fatty acid (Iso-C14:0) ⇌ AMP + fa1coa,Iso-C14:0 CoA Isotetradecanoyl-CoA + Diphosphate in the cytosol. fatty-acid--CoA ligase (ISO14) (EC 6.2.1.3), encoded by ERR2230117.contigs.RAST.CDS.1245.
- ATP + CoA + Fatty acid (Iso-C15:0) ⇌ AMP + fa3coa,Iso-C15:0 CoA Isopentadecanoyl-CoA + Diphosphate in the cytosol. fatty-acid--CoA ligase (ISO15) (EC 6.2.1.3), encoded by ERR2230117.contigs.RAST.CDS.1245.
- ATP + CoA + Fatty acid (iso-C16:0) ⇌ AMP + fa6coa,Iso-C16:0 CoA Isohexadecanoyl-CoA + Diphosphate in the cytosol. fatty-acid--CoA ligase (ISO16) (EC 6.2.1.3), encoded by ERR2230117.contigs.RAST.CDS.1245.
- ATP + CoA + Fatty acid (Iso-C17:0) ⇌ AMP + fa11coa, Iso-C17:0 CoA Isoheptadecanoyl-CoA + Diphosphate in the cytosol. fatty-acid--CoA ligase (ISO17) (EC 6.2.1.3), encoded by ERR2230117.contigs.RAST.CDS.1245.
- Acetyl-ACP + H+ + Malonyl-[acyl-carrier protein] → acyl carrier protein + Acetoacetyl-ACP + CO2 in the cytosol. beta-ketoacyl-ACP synthase (EC 2.3.1.41), encoded by (ERR2230117.contigs.RAST.CDS.379 or ERR2230117.contigs.RAST.CDS.1354) and ERR2230117.contigs.RAST.CDS.384.
- Acetoacetyl-ACP + H+ + NADPH ⇌ (3R)-3-Hydroxyacyl-[acyl-carrier protein] + NADP+ in the cytosol. 3-oxoacyl-[acyl-carrier-protein] reductase (n-C4:0) (EC 1.1.1.100), encoded by ERR2230117.contigs.RAST.CDS.380.
- (3R)-3-Hydroxyacyl-[acyl-carrier protein] → But-2-enoyl-[acyl-carrier protein] + H2O in the cytosol. 3-hydroxyacyl-[acyl-carrier-protein] dehydratase (n-C4:0) (EC 4.2.1.59), no gene assigned.
- But-2-enoyl-[acyl-carrier protein] + H+ + NADH → Butyryl-ACP (n-C4:0ACP) + NAD+ in the cytosol. enoyl-[acyl-carrier-protein] reductase (NADH) (n-C4:0) (EC 1.3.1.9), encoded by ERR2230117.contigs.RAST.CDS.1355.
- Butyryl-ACP (n-C4:0ACP) + H+ + Malonyl-[acyl-carrier protein] → 3-Oxohexanoyl-[acyl-carrier protein] + acyl carrier protein + CO2 in the cytosol. 3-oxoacyl-[acyl-carrier-protein] synthase (n-C6:0) (EC 2.3.1.41), encoded by ERR2230117.contigs.RAST.CDS.384 and (ERR2230117.contigs.RAST.CDS.379 or ERR2230117.contigs.RAST.CDS.1354).
- 3-Oxohexanoyl-[acyl-carrier protein] + H+ + NADPH ⇌ (R)-3-Hydroxyhexanoyl-[acyl-carrier protein] + NADP+ in the cytosol. 3-oxoacyl-[acyl-carrier-protein] reductase (n-C6:0) (EC 1.1.1.100), encoded by ERR2230117.contigs.RAST.CDS.380.
- (R)-3-Hydroxyhexanoyl-[acyl-carrier protein] → H2O + trans-Hex-2-enoyl-[acyl-carrier protein] in the cytosol. 3-hydroxyacyl-[acyl-carrier-protein] dehydratase (n-C6:0) (EC 4.2.1.59), no gene assigned.
- H+ + NADH + trans-Hex-2-enoyl-[acyl-carrier protein] → Hexanoyl-ACP (n-C6:0ACP) + NAD+ in the cytosol. enoyl-[acyl-carrier-protein] reductase (NADH) (n-C6:0) (EC 1.3.1.9), encoded by ERR2230117.contigs.RAST.CDS.1355.
- H+ + Hexanoyl-ACP (n-C6:0ACP) + Malonyl-[acyl-carrier protein] → 3-Oxooctanoyl-[acyl-carrier protein] + acyl carrier protein + CO2 in the cytosol. 3-oxoacyl-[acyl-carrier-protein] synthase (n-C8:0) (EC 2.3.1.41), encoded by ERR2230117.contigs.RAST.CDS.384 and (ERR2230117.contigs.RAST.CDS.1354 or ERR2230117.contigs.RAST.CDS.379).
- 3-Oxooctanoyl-[acyl-carrier protein] + H+ + NADPH ⇌ (R)-3-Hydroxyoctanoyl-[acyl-carrier protein] + NADP+ in the cytosol. 3-oxoacyl-[acyl-carrier-protein] reductase (n-C8:0) (EC 1.1.1.100), encoded by ERR2230117.contigs.RAST.CDS.380.
- (R)-3-Hydroxyoctanoyl-[acyl-carrier protein] → H2O + trans-Oct-2-enoyl-[acyl-carrier protein] in the cytosol. 3-hydroxyacyl-[acyl-carrier-protein] dehydratase (n-C8:0) (EC 4.2.1.59), no gene assigned.
- H+ + NADH + trans-Oct-2-enoyl-[acyl-carrier protein] → NAD+ + Octanoyl-ACP (n-C8:0ACP) in the cytosol. enoyl-[acyl-carrier-protein] reductase (NADH) (n-C8:0) (EC 1.3.1.9), encoded by ERR2230117.contigs.RAST.CDS.1355.
- H+ + Malonyl-[acyl-carrier protein] + Octanoyl-ACP (n-C8:0ACP) → 3-Oxodecanoyl-[acyl-carrier protein] + acyl carrier protein + CO2 in the cytosol. 3-oxoacyl-[acyl-carrier-protein] synthase (n-C10:0) (EC 2.3.1.41), encoded by (ERR2230117.contigs.RAST.CDS.379 or ERR2230117.contigs.RAST.CDS.1354) and ERR2230117.contigs.RAST.CDS.384.
- 3-Oxodecanoyl-[acyl-carrier protein] + H+ + NADPH ⇌ (R)-3-Hydroxydecanoyl-[acyl-carrier protein] + NADP+ in the cytosol. 3-oxoacyl-[acyl-carrier-protein] reductase (n-C10:0) (EC 1.1.1.100), encoded by ERR2230117.contigs.RAST.CDS.380.
- (R)-3-Hydroxydecanoyl-[acyl-carrier protein] → H2O + trans-Dec-2-enoyl-[acyl-carrier protein] in the cytosol. 3-hydroxyacyl-[acyl-carrier-protein] dehydratase (n-C10:0) (EC 4.2.1.59), no gene assigned.
- H+ + NADH + trans-Dec-2-enoyl-[acyl-carrier protein] → Decanoyl-ACP (n-C10:0ACP) + NAD+ in the cytosol. enoyl-[acyl-carrier-protein] reductase (NADH) (n-C10:0) (EC 1.3.1.9), encoded by ERR2230117.contigs.RAST.CDS.1355.
- Decanoyl-ACP (n-C10:0ACP) + H+ + Malonyl-[acyl-carrier protein] → 3-Oxododecanoyl-[acyl-carrier protein] + acyl carrier protein + CO2 in the cytosol. 3-oxoacyl-[acyl-carrier-protein] synthase (n-C12:0) (EC 2.3.1.41), encoded by (ERR2230117.contigs.RAST.CDS.1354 or ERR2230117.contigs.RAST.CDS.379) and ERR2230117.contigs.RAST.CDS.384.
- 3-Oxododecanoyl-[acyl-carrier protein] + H+ + NADPH ⇌ (R)-3-Hydroxydodecanoyl-[acyl-carrier protein] + NADP+ in the cytosol. 3-oxoacyl-[acyl-carrier-protein] reductase (n-C12:0) (EC 1.1.1.100), encoded by ERR2230117.contigs.RAST.CDS.380.
- (R)-3-Hydroxydodecanoyl-[acyl-carrier protein] → H2O + trans-Dodec-2-enoyl-[acyl-carrier protein] in the cytosol. 3-hydroxyacyl-[acyl-carrier-protein] dehydratase (n-C12:0) (EC 4.2.1.59), no gene assigned.
- H+ + NADH + trans-Dodec-2-enoyl-[acyl-carrier protein] → Dodecanoyl-ACP (n-C12:0ACP) + NAD+ in the cytosol. enoyl-[acyl-carrier-protein] reductase (NADH) (n-C12:0) (EC 1.3.1.9), encoded by ERR2230117.contigs.RAST.CDS.1355.
- Dodecanoyl-ACP (n-C12:0ACP) + H+ + Malonyl-[acyl-carrier protein] → 3-Oxotetradecanoyl-[acyl-carrier protein] + acyl carrier protein + CO2 in the cytosol. 3-oxoacyl-[acyl-carrier-protein] synthase (n-C14:0) (EC 2.3.1.41), encoded by (ERR2230117.contigs.RAST.CDS.379 or ERR2230117.contigs.RAST.CDS.1354) and ERR2230117.contigs.RAST.CDS.384.
- 3-Oxotetradecanoyl-[acyl-carrier protein] + H+ + NADPH ⇌ (R)-3-Hydroxytetradecanoyl-[acyl-carrier protein] + NADP+ in the cytosol. 3-oxoacyl-[acyl-carrier-protein] reductase (n-C14:0) (EC 1.1.1.100), encoded by ERR2230117.contigs.RAST.CDS.380.
- (R)-3-Hydroxytetradecanoyl-[acyl-carrier protein] → H2O + trans-Tetradec-2-enoyl-[acyl-carrier protein] in the cytosol. 3-hydroxyacyl-[acyl-carrier-protein] dehydratase (n-C14:0) (EC 4.2.1.59), no gene assigned.
- H+ + NADH + trans-Tetradec-2-enoyl-[acyl-carrier protein] → Myristoyl-ACP (n-C14:0ACP) + NAD+ in the cytosol. enoyl-[acyl-carrier-protein] reductase (NADH) (n-C14:0) (EC 1.3.1.9), encoded by ERR2230117.contigs.RAST.CDS.1355.
- H+ + Malonyl-[acyl-carrier protein] + Myristoyl-ACP (n-C14:0ACP) → 3-Oxohexadecanoyl-[acyl-carrier protein] + acyl carrier protein + CO2 in the cytosol. 3-oxoacyl-[acyl-carrier-protein] synthase (n-C16:0) (EC 2.3.1.41), encoded by ERR2230117.contigs.RAST.CDS.384 and (ERR2230117.contigs.RAST.CDS.379 or ERR2230117.contigs.RAST.CDS.1354).
- 3-Oxohexadecanoyl-[acyl-carrier protein] + H+ + NADPH ⇌ R-3-hydroxypalmitoyl-[acyl-carrier protein] + NADP+ in the cytosol. 3-oxoacyl-[acyl-carrier-protein] reductase (n-C16:0) (EC 1.1.1.100), encoded by ERR2230117.contigs.RAST.CDS.380.
- R-3-hydroxypalmitoyl-[acyl-carrier protein] → H2O + trans-Hexadec-2-enoyl-[acyl-carrier protein] in the cytosol. 3-hydroxyacyl-[acyl-carrier-protein] dehydratase (n-C16:0) (EC 4.2.1.59), no gene assigned.
- H+ + NADH + trans-Hexadec-2-enoyl-[acyl-carrier protein] → NAD+ + Palmitoyl-ACP (n-C16:0ACP) in the cytosol. enoyl-[acyl-carrier-protein] reductase (NADH) (n-C16:0) (EC 1.3.1.9), encoded by ERR2230117.contigs.RAST.CDS.1355.
- H+ + Malonyl-[acyl-carrier protein] + Palmitoyl-ACP (n-C16:0ACP) → 3-Oxooctadecanoyl-[acyl-carrier protein] + acyl carrier protein + CO2 in the cytosol. 3-oxoacyl-[acyl-carrier-protein] synthase (n-C18:0) (EC 2.3.1.41), encoded by (ERR2230117.contigs.RAST.CDS.1354 or ERR2230117.contigs.RAST.CDS.379) and ERR2230117.contigs.RAST.CDS.384.
- 3-Oxooctadecanoyl-[acyl-carrier protein] + H+ + NADPH ⇌ (R)-3-Hydroxyoctadecanoyl-[acyl-carrier protein] + NADP+ in the cytosol. 3-oxoacyl-[acyl-carrier-protein] reductase (n-C18:0) (EC 1.1.1.100), encoded by ERR2230117.contigs.RAST.CDS.380.
- (R)-3-Hydroxyoctadecanoyl-[acyl-carrier protein] → H2O + trans-octadec-2-enoyl-[acyl-carrier protein] in the cytosol. 3-hydroxyacyl-[acyl-carrier-protein] dehydratase (n-C18:0) (EC 4.2.1.59), no gene assigned.
- H+ + NADH + trans-octadec-2-enoyl-[acyl-carrier protein] → NAD+ + Octadecanoyl-ACP (n-C18:0ACP) in the cytosol. enoyl-[acyl-carrier-protein] reductase (NADH) (n-C18:0) (EC 1.3.1.9), encoded by ERR2230117.contigs.RAST.CDS.1355.